Mannan Metabolism in Rhodococcus fascians A44A A44a
Subsystem of EMBL GEMs Rhodococcus fascians A44A A44a, a genome-scale metabolic model of Rhodococcus fascians A44A A44a. It holds 3 reactions and 1 gene.
The model file names no subsystems; reactions are grouped by the subsystem or pathway that their identifiers have in BiGG, VMH, KEGG or MetaCyc, so a group may be only a fragment of its pathway.

- H2O + Mannotetraose => D-Mannose + Mannotriose (beta-1,4) in the cytosol. Mannase, encoded by WP_052060147.1.
- H2O + Mannotriose (beta-1,4) => D-Mannose + Mannobiose (beta-1,4) in the cytosol. Mannase, encoded by WP_052060147.1.
- H2O + Mannobiose (beta-1,4) => 2 D-Mannose in the cytosol. Mannase, encoded by WP_052060147.1.